RHBDL2: predicted functional interactions
Reactome functional interaction network. Organism: Homo sapiens.

- RHBDL2 has a predicted functional interaction (classifier score) with PRSS27 (0.90), PRSS36 (0.90), PRSS53 (0.90), RHBDD1 (0.89), RHBDL1 (0.89), TMPRSS11B (0.90), TMPRSS11E (0.90), TMPRSS5 (0.89), TMPRSS7 (0.90), TMPRSS9 (0.90).